Pyrimidine metabolism in Methanospirillum hungatei JF-1
Subsystem of KBase model GCF_000013445.1, a genome-scale metabolic model of Methanospirillum hungatei JF-1. It holds 38 reactions and 22 genes.
The model file names no subsystems; reactions are grouped by the subsystem or pathway that their identifiers have in BiGG, VMH, KEGG or MetaCyc, so a group may be only a fragment of its pathway.

reaction | equation | compartment | EC | gene rule | PMID
rxn00364_c0: ATP:CMP phosphotransferase | ATP + CMP + H+ ⇌ ADP + CDP | cytosol | 2.7.4.14, 2.7.4.25 | cmk | -
rxn00409_c0: ATP:CDP phosphotransferase | ATP + CDP ⇌ ADP + CTP | cytosol | 2.7.4.6 | ndk | -
rxn05235_c0: 2'-Deoxyuridine 5'-triphosphate:oxydized-thioredoxin 2'-oxidoreductase | CTP + trdrd → H2O + dCTP + trdox | cytosol | 1.17.4.2 | nrdD and nrdD | -
rxn01673_c0: ATP:dCDP phosphotransferase | ATP + dCDP ⇌ ADP + dCTP | cytosol | 2.7.4.6 | ndk | -
rxn01672_c0: dCTP aminohydrolase | H2O + H+ + dCTP → NH3 + dUTP | cytosol | 3.5.4.13 | MHUN_RS11750 and dcd | -
rxn01678_c0: ATP:dUDP phosphotransferase | ATP + dUDP ⇌ ADP + dUTP | cytosol | 2.7.4.6 | ndk | -
rxn01519_c0: dUTP nucleotidohydrolase | H2O + dUTP → PPi + 2 H+ + dUMP | cytosol | 3.6.1.19, 3.6.1.23 | - | -
rxn01521_c0: 2'-Deoxyuridine 5'-monophosphate phosphohydrolase | H2O + dUMP → Phosphate + Deoxyuridine | cytosol | 3.1.3.5 | MHUN_RS14225 or surE | -
rxn01520_c0: 5,10-Methylenetetrahydrofolate:dUMP C-methyltransferase | 5-10-Methylenetetrahydrofolate + dUMP → dTMP + Dihydrofolate | cytosol | 2.1.1.45 | MHUN_RS09370 | -
rxn01145_c0: Thymidylate 5'-phosphohydrolase | H2O + dTMP → Phosphate + Thymidine | cytosol | 3.1.3.35, 3.1.3.5 | MHUN_RS14225 | -
rxn01513_c0: ATP:dTMP phosphotransferase | ATP + H+ + dTMP ⇌ ADP + dTDP | cytosol | 2.7.4.12, 2.7.4.13, 2.7.4.9 | tmk | -
rxn01512_c0: ATP:dTDP phosphotransferase | ATP + dTDP ⇌ ADP + TTP | cytosol | 2.7.4.6 | ndk | -
rxn05289_c0: NADPH:oxidized-thioredoxin oxidoreductase | NADPH + H+ + trdox ⇌ NADP + trdrd | cytosol | 1.6.4.5, 1.8.1.9 | MHUN_RS15910 | -
rxn05236_c0: 2'-Deoxyuridine 5'-triphosphate:oxydized-thioredoxin 2'-oxidoreductase | UTP + trdrd → H2O + dUTP + trdox | cytosol | 1.17.4.2 | nrdD and nrdD | -
rxn00410_c0: UTP:ammonia ligase(ADP-forming) | ATP + NH3 + UTP ⇌ ADP + Phosphate + CTP + 2 H+ | cytosol | 6.3.4.2 | pyrG | -
rxn00407_c0: CTP aminohydrolase | H2O + CTP + H+ → NH3 + UTP | cytosol | 3.5.4.13 | MHUN_RS11750 and dcd | -
rxn00412_c0: UTP:L-glutamine amido-ligase (ADP-forming) | H2O + ATP + L-Glutamine + UTP → ADP + Phosphate + L-Glutamate + CTP + 2 H+ | cytosol | 6.3.4.2 | pyrG | -
rxn00368_c0: UTP:cytidine 5'-phosphotransferase | UTP + Cytidine ⇌ UDP + CMP + H+ | cytosol | 2.7.1.48 | MHUN_RS04155 | -
rxn00117_c0: ATP:UDP phosphotransferase | ATP + UDP ⇌ ADP + UTP | cytosol | 2.7.4.6 | ndk | -
rxn01219_c0: ATP:dCMP phosphotransferase | ATP + H+ + dCMP ⇌ ADP + dCDP | cytosol | 2.7.4.14, 2.7.4.25 | cmk | -
rxn01218_c0: 2'-Deoxycytidine 5'-monophosphate phosphohydrolase | H2O + dCMP → Phosphate + Deoxycytidine | cytosol | 3.1.3.-, 3.1.3.5 | MHUN_RS14225 | -
rxn00717_c0: Cytosine aminohydrolase | H2O + H+ + Cytosine → NH3 + Uracil | cytosol | 3.5.4.1 | MHUN_RS15535 | -
rxn00776_c0: uracil hydro-lyase (adding D-ribose 5-phosphate;pseudouridine-5'-phosphate-forming) | Uracil + ribose-5-phosphate → H2O + Pseudouridine 5'-phosphate | cytosol | 3.2.-.-, 4.2.1.70 | truA | -
rxn01362_c0: Orotidine-5'-phosphate:diphosphate phospho-alpha-D-ribosyl-transferase | PRPP + Orotate → PPi + H+ + Orotidylic acid | cytosol | 2.4.2.10 | MHUN_RS05085 and pyrE | -
rxn00710_c0: orotidine-5'-phosphate carboxy-lyase (UMP-forming) | H+ + Orotidylic acid → CO2 + UMP | cytosol | 4.1.1.23 | pyrF | -
rxn00708_c0: Uridine 5'-monophosphate phosphohydrolase | H2O + UMP → Phosphate + Uridine | cytosol | 3.1.3.5 | MHUN_RS14225 | -
rxn00713_c0: GTP:uridine 5'-phosphotransferase | GTP + Uridine ⇌ GDP + H+ + UMP | cytosol | 2.7.1.48 | MHUN_RS04155 | -
rxn00709_c0: ATP:uridine 5'-phosphotransferase | ATP + Uridine ⇌ ADP + H+ + UMP | cytosol | 2.7.1.48 | MHUN_RS04155 | -
rxn00715_c0: ITP:uridine 5'-phosphotransferase | ITP + Uridine ⇌ H+ + IDP + UMP | cytosol | 2.7.1.48 | MHUN_RS04155 | -
rxn00707_c0: ITP:cytidine 5'-phosphotransferase | ITP + Cytidine ⇌ CMP + H+ + IDP | cytosol | 2.7.1.48 | cmk | -
rxn00119_c0: ATP:UMP phosphotransferase | ATP + H+ + UMP → ADP + UDP | cytosol | 2.7.4.14, 2.7.4.22, 2.7.4.4 | - | -
rxn01465_c0: (S)-Dihydroorotate amidohydrolase | H2O + S-Dihydroorotate ⇌ H+ + N-Carbamoyl-L-aspartate | cytosol | 3.5.2.3 | MHUN_RS02825 | -
rxn00363_c0: Cytidine-5'-monophosphate phosphohydrolase | H2O + CMP → Phosphate + Cytidine | cytosol | 3.1.3.5, 3.1.3.91 | MHUN_RS14225 | -
rxn00369_c0: GTP:cytidine 5'-phosphotransferase | GTP + Cytidine ⇌ GDP + CMP + H+ | cytosol | 2.7.1.-, 2.7.1.48 | MHUN_RS04155 | -
rxn00365_c0: ATP:cytidine 5'-phosphotransferase | ATP + Cytidine ⇌ ADP + CMP + H+ | cytosol | 2.7.1.-, 2.7.1.213, 2.7.1.48 | MHUN_RS04155 | -
rxn01025_c0: 5-Methylcytosine aminohydrolase | H2O + H+ + 5-Methylcytosine → NH3 + Thymine | cytosol | 3.5.4.1 | MHUN_RS15535 | -
rxn00414_c0: hydrogen-carbonate:L-glutamine amido-ligase (ADP-forming, carbamate-phosphorylating) | H2O + 2 ATP + L-Glutamine + H2CO3 → 2 ADP + Phosphate + L-Glutamate + 2 H+ + Carbamoylphosphate | cytosol | 6.3.5.5 | carA and carB | -
rxn01018_c0: Carbamoyl-phosphate:L-aspartate carbamoyltransferase | L-Aspartate + Carbamoylphosphate → Phosphate + H+ + N-Carbamoyl-L-aspartate | cytosol | 2.1.3.2 | pyrB or pyrI | -